Pentose and glucuronate interconversions - Microcystis aeruginosa
KEGG pathway mar00040
Organism: Microcystis aeruginosa (Prokaryotes > Bacteria > Cyanobacteriota > Microcystis)
The steps and any description are KEGG's general ones. This genome's genes are matched to them by orthology.
Class: Metabolism > Carbohydrate metabolism

[Reactions]
UDP-glucose <=> UDP-glucuronate. UDP-glucose + H2O + 2 NAD+ <=> UDP-glucuronate + 2 NADH + 2 H+ (R00286, EC 1.1.1.22). Catalysed by UDPglucose 6-dehydrogenase: MAE_18150.
D-Ribulose 5-phosphate <=> D-Xylulose 5-phosphate (R01529, EC 5.1.3.1). Catalysed by ribulose-phosphate 3-epimerase: rpe (MAE_61690).
D-Ribulose <=> D-Ribulose 5-phosphate. ATP + D-Ribulose <=> ADP + D-Ribulose 5-phosphate (R01526, EC 2.7.1.47). Catalysed by D-ribulokinase: MAE_59740.

[Compounds on the reference map, across all species]
Pyruvate; 2-Oxoglutarate; UDP-glucose; D-Glucose 1-phosphate; Glycerone phosphate; Glycerol; UDP-glucuronate; D-Xylose; D-Glucuronate; D-Ribulose 5-phosphate; 2-Dehydro-3-deoxy-D-gluconate; D-Arabinose; D-Xylulose 5-phosphate; L-Arabinose; Glycolaldehyde; D-Ribulose; D-Xylulose; L-Xylulose; D-Galacturonate; Xylitol; 2,5-Dioxopentanoate; Pectate; Ribitol; D-Lyxose; D-Xylonate; L-Ribulose; D-Mannonate; L-Arabitol; D-Tagaturonate; 3-Dehydro-L-gulonate; Pectin; CDP-ribitol; L-Gulonate; D-Altronate; D-Fructuronate; D-Ribitol 5-phosphate; L-Ribulose 5-phosphate; L-Lyxose; D-Arabitol; D-Xylonolactone; Digalacturonate; L-Glyceraldehyde; D-Xylono-1,4-lactone; beta-D-Glucuronoside; L-Xylulose 5-phosphate; 2-Dehydro-3-deoxy-D-xylonate; 5-Dehydro-4-deoxy-D-glucuronate; (4S)-4,6-Dihydroxy-2,5-dioxohexanoate; (4R,5S)-4,5,6-Trihydroxy-2,3-dioxohexanoate; D-Glucuronate 1-phosphate; L-Xylonate; L-Lyxonate; 4-(4-Deoxy-alpha-D-gluc-4-enuronosyl)-D-galacturonate; L-Xylulose 1-phosphate; 3-Dehydro-L-gulonate 6-phosphate; L-Galactonate; 2-Dehydro-3-deoxy-L-galactonate; D-Ribulose 1-phosphate; 4-Deoxy-L-threo-hex-4-enopyranuronate

[Related pathways]
Glycolysis / Gluconeogenesis; Citrate cycle (TCA cycle); Pentose phosphate pathway; Galactose metabolism; Ascorbate and aldarate metabolism; Amino sugar and nucleotide sugar metabolism; Glycerolipid metabolism; Inositol phosphate metabolism; Riboflavin metabolism
